Transport, extracellular in Aequorivita viscosa CGMCC 1 11023
Subsystem of EMBL GEMs Aequorivita viscosa CGMCC 1 11023, a genome-scale metabolic model of Aequorivita viscosa CGMCC 1 11023. It holds 29 reactions and 10 genes.
The model file names no subsystems; reactions are grouped by the subsystem or pathway that their identifiers have in BiGG, VMH, KEGG or MetaCyc, so a group may be only a fragment of its pathway.

- Acetaldehyde [extracellular space] ⇌ Acetaldehyde [cytosol]. Acetaldehyde reversible transport, spontaneous (no gene).
- L-Alanine [extracellular space] + Sodium [extracellular space] → L-Alanine [cytosol] + Sodium [cytosol]. Alanine-Sodium symporter, encoded by WP_073214280.1.
- D Arabinose [extracellular space] ⇌ D Arabinose [cytosol]. D arabinose reversible transport, no gene assigned.
- L-Arginine [extracellular space] ⇌ L-Arginine [cytosol]. ARGtiDF, encoded by WP_073217622.1.
- Butyrate (n-C4:0) [extracellular space] + H+ [extracellular space] ⇌ Butyrate (n-C4:0) [cytosol] + H+ [cytosol]. Butyrate transport via proton symport, reversible, no gene assigned.
- Benzoate [extracellular space] ⇌ Benzoate [cytosol]. Benzoate transport (diffusion), spontaneous (no gene).
- CO2 [extracellular space] ⇌ CO2 [cytosol]. CO2 transporter via diffusion, spontaneous (no gene).
- Deoxyadenosine [extracellular space] + H+ [extracellular space] → Deoxyadenosine [cytosol] + H+ [cytosol]. Deoxyadenosine transport in via proton symport, encoded by WP_073214025.1.
- Deoxycytidine [extracellular space] + H+ [extracellular space] → Deoxycytidine [cytosol] + H+ [cytosol]. Deoxycytidine transport in via proton symport, encoded by WP_073214025.1.
- Deoxyuridine [extracellular space] + H+ [extracellular space] → Deoxyuridine [cytosol] + H+ [cytosol]. Deoxyuridine transport in via proton symport, encoded by WP_073214025.1.
- D-Glyceraldehyde [extracellular space] ⇌ D-Glyceraldehyde [cytosol]. Glyceraldehyde facilitated diffusion, no gene assigned.
- Glycolate [extracellular space] + H+ [extracellular space] ⇌ Glycolate [cytosol] + H+ [cytosol]. Glycolate transport via proton symport, reversible, no gene assigned.
- Reduced glutathione [extracellular space] → Reduced glutathione [cytosol]. Glutathione transport, no gene assigned.
- H2O [extracellular space] ⇌ H2O [cytosol]. H2O transport via diffusion, spontaneous (no gene).
- Hydrogen sulfide [extracellular space] ⇌ Hydrogen sulfide [cytosol]. H2St, spontaneous (no gene).
- H+ [extracellular space] + Indole [extracellular space] ⇌ H+ [cytosol] + Indole [cytosol]. Indole transport via proton symport, reversible, no gene assigned.
- H+ [extracellular space] + Potassium [extracellular space] → H+ [cytosol] + Potassium [cytosol]. Potassium reversible transport  via proton symport, encoded by WP_073216442.1 or WP_073218621.1 or WP_073218670.1.
- L-Lysine [extracellular space] ⇌ L-Lysine [cytosol]. LYStiDF, encoded by WP_073217622.1.
- Sodium [cytosol] + H+ [extracellular space] → H+ [cytosol] + Sodium [extracellular space]. Sodium proton antiporter  HNA is 11, encoded by WP_073219349.1 or WP_073220474.1.
- Ammonium [extracellular space] ⇌ Ammonium [cytosol]. Ammonia reversible transport, spontaneous (no gene).
- NMN [extracellular space] → NMN [cytosol]. NMN permease, encoded by WP_073213641.1.
- O2 [extracellular space] ⇌ O2 [cytosol]. O2 transport  diffusion, spontaneous (no gene).
- Pyridoxine [extracellular space] ⇌ Pyridoxine [cytosol]. Pyridoxine transport via diffusion, no gene assigned.
- 2 Sodium [extracellular space] + Sulfate [extracellular space] → 2 Sodium [cytosol] + Sulfate [cytosol]. SO4t4 2, encoded by WP_073221322.1.
- H+ [extracellular space] + Thiamin [extracellular space] → H+ [cytosol] + Thiamin [cytosol]. Thiamine transport in via proton symport, no gene assigned.
- Urea [extracellular space] ⇌ Urea [cytosol]. Urea transport via facilitate diffusion, no gene assigned.
- H+ [extracellular space] + Uridine [extracellular space] → H+ [cytosol] + Uridine [cytosol]. Uridine transport in via proton symport, encoded by WP_073214025.1.
- Ornithine [extracellular space] ⇌ Ornithine [cytosol]. Ornithine transport via diffusion, encoded by WP_073217622.1.
- Ornithine [cytosol] + Putrescine [extracellular space] ⇌ Putrescine [cytosol] + Ornithine [extracellular space]. Putrescine/ornithine antiporter, no gene assigned.